# Protein modification > cysteine disulfide formation > endoplasmic reticulum > protein disulfide isomerase (PDI-B)

Organism: Acer truncatum
Source: MapMan bin assignment (PLAZA 5.0)

Genes assigned to this bin (1):
- Atru.chr13.1733

Identifier: 18.12.1.3
Parent bin: Protein modification > cysteine disulfide formation > endoplasmic reticulum
